Ubiquinone biosynthesis in Celeribacter persicus

Class: Cofactor biosynthesis. Proteins placed by automatic annotation (unreviewed entries).

Member: 4-hydroxybenzoate polyprenyltransferase (EC 2.5.1.39). Genes: ubiA (C8N42_105188, A0A2T5HPL1)
  all-trans-octaprenyl diphosphate + 4-hydroxybenzoate = 4-hydroxy-3-(all-trans-octaprenyl)benzoate + diphosphate [RHEA:27782]
Member: 2-methoxy-6-polyprenyl-1,4-benzoquinol methylase (EC 2.1.1.201); demethylmenaquinone methyltransferase (EC 2.1.1.163). Genes: ubiE (C8N42_103303, A0A2T5HTU8)
  a 2-methoxy-6-(all-trans-polyprenyl)benzene-1,4-diol + S-adenosyl-L-methionine = a 5-methoxy-2-methyl-3-(all-trans-polyprenyl)benzene-1,4-diol + S-adenosyl-L-homocysteine + H(+) [RHEA:28286]
  a 2-demethylmenaquinol + S-adenosyl-L-methionine = a menaquinol + S-adenosyl-L-homocysteine + H(+) [RHEA:42640]
Member: 3-demethylubiquinol 3-O-methyltransferase (EC 2.1.1.64); 2-polyprenyl-6-hydroxyphenol methylase (EC 2.1.1.222). Genes: ubiG (C8N42_11177, A0A2T5HDT4)
  a 3-demethylubiquinol + S-adenosyl-L-methionine = a ubiquinol + S-adenosyl-L-homocysteine + H(+) [RHEA:44380]
  a 3-(all-trans-polyprenyl)benzene-1,2-diol + S-adenosyl-L-methionine = a 2-methoxy-6-(all-trans-polyprenyl)phenol + S-adenosyl-L-homocysteine + H(+) [RHEA:31411]
Other members. Genes: ubiU (C8N42_12036, A0A2T5H6F7), ubiV (C8N42_12037, A0A2T5H6G5), C8N42_11080 (A0A2T5HF40), C8N42_108177 (A0A2T5HIN0), C8N42_103304 (A0A2T5HTX0)
